A KEGG organism pathway
Organism: Spiribacter sp. 2438 (Prokaryotes > Bacteria > other Gammaproteobacteria > Spiribacter)
The steps and any description are KEGG's general ones. This genome's genes are matched to them by orthology.

[Reaction sequence 1]
(1) Acetyl-[acyl-carrier protein] + Malonyl-[acyl-carrier protein] => Acetoacetyl-[acp]. Acetyl-[acyl-carrier protein] + Malonyl-[acyl-carrier protein] <=> Acetoacetyl-[acp] + CO2 + Acyl-carrier protein (R04355, EC 2.3.1.179, 2.3.1.41). Catalysed by 3-oxoacyl-[acyl-carrier-protein] synthase I: fabB (GJ672_04350); 3-oxoacyl-[acyl-carrier-protein] synthase II: fabF (GJ672_04445).
(2) Acetoacetyl-[acp] <=> (3R)-3-Hydroxybutanoyl-[acyl-carrier protein]. (3R)-3-Hydroxybutanoyl-[acyl-carrier protein] + NADP+ <=> Acetoacetyl-[acp] + NADPH + H+ (R04533, EC 1.1.1.100). Catalysed by 3-oxoacyl-[acyl-carrier protein] reductase: fabG (GJ672_04455), GJ672_05465.
(3) (3R)-3-Hydroxybutanoyl-[acyl-carrier protein] <=> But-2-enoyl-[acyl-carrier protein]. (3R)-3-Hydroxybutanoyl-[acyl-carrier protein] <=> But-2-enoyl-[acyl-carrier protein] + H2O (R04428, EC 4.2.1.59). Catalysed by 3-hydroxyacyl-[acyl-carrier protein] dehydratase / trans-2-decenoyl-[acyl-carrier protein] isomerase: fabA (GJ672_04355); 3-hydroxyacyl-[acyl-carrier-protein] dehydratase: fabZ (GJ672_04815).
(4) But-2-enoyl-[acyl-carrier protein] <=> Butyryl-[acp]. Butyryl-[acp] + NAD+ <=> But-2-enoyl-[acyl-carrier protein] + NADH + H+ (R04429, EC 1.3.1.9). Catalysed by enoyl-[acyl-carrier protein] reductase I: GJ672_02845, fabI (GJ672_05170). Alternatively: Butyryl-[acp] + NADP+ <=> But-2-enoyl-[acyl-carrier protein] + NADPH + H+ (R04430, EC 1.3.1.10). Catalysed by enoyl-[acyl-carrier protein] reductase I: GJ672_02845, fabI.
(5) Butyryl-[acp] + Malonyl-[acyl-carrier protein] => 3-Oxohexanoyl-[acp]. Butyryl-[acp] + Malonyl-[acyl-carrier protein] <=> 3-Oxohexanoyl-[acp] + CO2 + Acyl-carrier protein (R04952, EC 2.3.1.179, 2.3.1.41). Catalysed by 3-oxoacyl-[acyl-carrier-protein] synthase I: fabB; 3-oxoacyl-[acyl-carrier-protein] synthase II: fabF.
(6) 3-Oxohexanoyl-[acp] <=> (3R)-3-Hydroxyhexanoyl-[acyl-carrier protein]. (3R)-3-Hydroxyhexanoyl-[acyl-carrier protein] + NADP+ <=> 3-Oxohexanoyl-[acp] + NADPH + H+ (R04953, EC 1.1.1.100). Catalysed by 3-oxoacyl-[acyl-carrier protein] reductase: fabG, GJ672_05465.
(7) (3R)-3-Hydroxyhexanoyl-[acyl-carrier protein] <=> trans-Hex-2-enoyl-[acp]. (3R)-3-Hydroxyhexanoyl-[acyl-carrier protein] <=> trans-Hex-2-enoyl-[acp] + H2O (R04954, EC 4.2.1.59). Catalysed by 3-hydroxyacyl-[acyl-carrier protein] dehydratase / trans-2-decenoyl-[acyl-carrier protein] isomerase: fabA; 3-hydroxyacyl-[acyl-carrier-protein] dehydratase: fabZ.
(8) trans-Hex-2-enoyl-[acp] <=> Hexanoyl-[acp]. Hexanoyl-[acp] + NAD+ <=> trans-Hex-2-enoyl-[acp] + NADH + H+ (R04955, EC 1.3.1.9). Catalysed by enoyl-[acyl-carrier protein] reductase I: GJ672_02845, fabI. Alternatively: Hexanoyl-[acp] + NADP+ <=> trans-Hex-2-enoyl-[acp] + NADPH + H+ (R04956, EC 1.3.1.10). Catalysed by enoyl-[acyl-carrier protein] reductase I: GJ672_02845, fabI.
(9) Hexanoyl-[acp] + Malonyl-[acyl-carrier protein] => 3-Oxooctanoyl-[acp]. Hexanoyl-[acp] + Malonyl-[acyl-carrier protein] <=> 3-Oxooctanoyl-[acp] + CO2 + Acyl-carrier protein (R04957, EC 2.3.1.179, 2.3.1.41). Catalysed by 3-oxoacyl-[acyl-carrier-protein] synthase I: fabB; 3-oxoacyl-[acyl-carrier-protein] synthase II: fabF.
(10) 3-Oxooctanoyl-[acp] <=> (3R)-3-Hydroxyoctanoyl-[acyl-carrier protein]. (3R)-3-Hydroxyoctanoyl-[acyl-carrier protein] + NADP+ <=> 3-Oxooctanoyl-[acp] + NADPH + H+ (R04536, EC 1.1.1.100). Catalysed by 3-oxoacyl-[acyl-carrier protein] reductase: fabG, GJ672_05465.
(11) (3R)-3-Hydroxyoctanoyl-[acyl-carrier protein] <=> trans-Oct-2-enoyl-[acp]. (3R)-3-Hydroxyoctanoyl-[acyl-carrier protein] <=> trans-Oct-2-enoyl-[acp] + H2O (R04537, EC 4.2.1.59). Catalysed by 3-hydroxyacyl-[acyl-carrier protein] dehydratase / trans-2-decenoyl-[acyl-carrier protein] isomerase: fabA; 3-hydroxyacyl-[acyl-carrier-protein] dehydratase: fabZ.
(12) trans-Oct-2-enoyl-[acp] <=> Octanoyl-[acp]. Octanoyl-[acp] + NAD+ <=> trans-Oct-2-enoyl-[acp] + NADH + H+ (R04958, EC 1.3.1.9). Catalysed by enoyl-[acyl-carrier protein] reductase I: GJ672_02845, fabI. Alternatively: Octanoyl-[acp] + NADP+ <=> trans-Oct-2-enoyl-[acp] + NADPH + H+ (R04959, EC 1.3.1.10). Catalysed by enoyl-[acyl-carrier protein] reductase I: GJ672_02845, fabI.
(13) Octanoyl-[acp] + Malonyl-[acyl-carrier protein] => 3-Oxodecanoyl-[acp]. Octanoyl-[acp] + Malonyl-[acyl-carrier protein] <=> 3-Oxodecanoyl-[acp] + CO2 + Acyl-carrier protein (R04960, EC 2.3.1.179, 2.3.1.41). Catalysed by 3-oxoacyl-[acyl-carrier-protein] synthase I: fabB; 3-oxoacyl-[acyl-carrier-protein] synthase II: fabF.
(14) 3-Oxodecanoyl-[acp] <=> (3R)-3-Hydroxydecanoyl-[acyl-carrier protein]. (3R)-3-Hydroxydecanoyl-[acyl-carrier protein] + NADP+ <=> 3-Oxodecanoyl-[acp] + NADPH (R04534, EC 1.1.1.100). Catalysed by 3-oxoacyl-[acyl-carrier protein] reductase: fabG, GJ672_05465.
(15) (3R)-3-Hydroxydecanoyl-[acyl-carrier protein] <=> trans-Dec-2-enoyl-[acp]. (3R)-3-Hydroxydecanoyl-[acyl-carrier protein] <=> trans-Dec-2-enoyl-[acp] + H2O (R04535, EC 4.2.1.59). Catalysed by 3-hydroxyacyl-[acyl-carrier protein] dehydratase / trans-2-decenoyl-[acyl-carrier protein] isomerase: fabA; 3-hydroxyacyl-[acyl-carrier-protein] dehydratase: fabZ.
(16) trans-Dec-2-enoyl-[acp] <=> Decanoyl-[acp]. Decanoyl-[acp] + NAD+ <=> trans-Dec-2-enoyl-[acp] + NADH + H+ (R04961, EC 1.3.1.9). Catalysed by enoyl-[acyl-carrier protein] reductase I: GJ672_02845, fabI. Alternatively: Decanoyl-[acp] + NADP+ <=> trans-Dec-2-enoyl-[acp] + NADPH + H+ (R04962, EC 1.3.1.10). Catalysed by enoyl-[acyl-carrier protein] reductase I: GJ672_02845, fabI.
(17) Decanoyl-[acp] + Malonyl-[acyl-carrier protein] => 3-Oxododecanoyl-[acp]. Decanoyl-[acp] + Malonyl-[acyl-carrier protein] <=> 3-Oxododecanoyl-[acp] + CO2 + Acyl-carrier protein (R04963, EC 2.3.1.179, 2.3.1.41). Catalysed by 3-oxoacyl-[acyl-carrier-protein] synthase I: fabB; 3-oxoacyl-[acyl-carrier-protein] synthase II: fabF.
(18) 3-Oxododecanoyl-[acp] <=> (3R)-3-Hydroxydodecanoyl-[acyl-carrier protein]. (3R)-3-Hydroxydodecanoyl-[acyl-carrier protein] + NADP+ <=> 3-Oxododecanoyl-[acp] + NADPH + H+ (R04964, EC 1.1.1.100). Catalysed by 3-oxoacyl-[acyl-carrier protein] reductase: fabG, GJ672_05465.
(19) (3R)-3-Hydroxydodecanoyl-[acyl-carrier protein] <=> trans-Dodec-2-enoyl-[acp]. (3R)-3-Hydroxydodecanoyl-[acyl-carrier protein] <=> trans-Dodec-2-enoyl-[acp] + H2O (R04965, EC 4.2.1.59). Catalysed by 3-hydroxyacyl-[acyl-carrier protein] dehydratase / trans-2-decenoyl-[acyl-carrier protein] isomerase: fabA; 3-hydroxyacyl-[acyl-carrier-protein] dehydratase: fabZ.
(20) trans-Dodec-2-enoyl-[acp] <=> Dodecanoyl-[acyl-carrier protein]. Dodecanoyl-[acyl-carrier protein] + NAD+ <=> trans-Dodec-2-enoyl-[acp] + NADH + H+ (R04724, EC 1.3.1.9). Catalysed by enoyl-[acyl-carrier protein] reductase I: GJ672_02845, fabI. Alternatively: Dodecanoyl-[acyl-carrier protein] + NADP+ <=> trans-Dodec-2-enoyl-[acp] + NADPH + H+ (R04725, EC 1.3.1.10). Catalysed by enoyl-[acyl-carrier protein] reductase I: GJ672_02845, fabI.
(21) Dodecanoyl-[acyl-carrier protein] + Malonyl-[acyl-carrier protein] => 3-Oxotetradecanoyl-[acp]. Dodecanoyl-[acyl-carrier protein] + Malonyl-[acyl-carrier protein] <=> 3-Oxotetradecanoyl-[acp] + CO2 + Acyl-carrier protein (R04726, EC 2.3.1.179, 2.3.1.41). Catalysed by 3-oxoacyl-[acyl-carrier-protein] synthase I: fabB; 3-oxoacyl-[acyl-carrier-protein] synthase II: fabF.
(22) 3-Oxotetradecanoyl-[acp] <=> (3R)-3-Hydroxytetradecanoyl-[acyl-carrier protein]. (3R)-3-Hydroxytetradecanoyl-[acyl-carrier protein] + NADP+ <=> 3-Oxotetradecanoyl-[acp] + NADPH + H+ (R04566, EC 1.1.1.100). Catalysed by 3-oxoacyl-[acyl-carrier protein] reductase: fabG, GJ672_05465.
(23) (3R)-3-Hydroxytetradecanoyl-[acyl-carrier protein] <=> trans-Tetradec-2-enoyl-[acp]. (3R)-3-Hydroxytetradecanoyl-[acyl-carrier protein] <=> trans-Tetradec-2-enoyl-[acp] + H2O (R04568, EC 4.2.1.59). Catalysed by 3-hydroxyacyl-[acyl-carrier protein] dehydratase / trans-2-decenoyl-[acyl-carrier protein] isomerase: fabA; 3-hydroxyacyl-[acyl-carrier-protein] dehydratase: fabZ.
(24) trans-Tetradec-2-enoyl-[acp] <=> Tetradecanoyl-[acp]. Tetradecanoyl-[acp] + NAD+ <=> trans-Tetradec-2-enoyl-[acp] + NADH + H+ (R04966, EC 1.3.1.9). Catalysed by enoyl-[acyl-carrier protein] reductase I: GJ672_02845, fabI. Alternatively: Tetradecanoyl-[acp] + NADP+ <=> trans-Tetradec-2-enoyl-[acp] + NADPH + H+ (R04967, EC 1.3.1.10). Catalysed by enoyl-[acyl-carrier protein] reductase I: GJ672_02845, fabI.
(25) Tetradecanoyl-[acp] + Malonyl-[acyl-carrier protein] => 3-Oxohexadecanoyl-[acp]. Tetradecanoyl-[acp] + Malonyl-[acyl-carrier protein] <=> 3-Oxohexadecanoyl-[acp] + CO2 + Acyl-carrier protein (R04968, EC 2.3.1.179, 2.3.1.41). Catalysed by 3-oxoacyl-[acyl-carrier-protein] synthase I: fabB; 3-oxoacyl-[acyl-carrier-protein] synthase II: fabF.
(26) 3-Oxohexadecanoyl-[acp] <=> (3R)-3-Hydroxypalmitoyl-[acyl-carrier protein]. (3R)-3-Hydroxypalmitoyl-[acyl-carrier protein] + NADP+ <=> 3-Oxohexadecanoyl-[acp] + NADPH + H+ (R04543, EC 1.1.1.100). Catalysed by 3-oxoacyl-[acyl-carrier protein] reductase: fabG, GJ672_05465.
(27) (3R)-3-Hydroxypalmitoyl-[acyl-carrier protein] <=> trans-Hexadec-2-enoyl-[acp]. (3R)-3-Hydroxypalmitoyl-[acyl-carrier protein] <=> trans-Hexadec-2-enoyl-[acp] + H2O (R04544, EC 4.2.1.59). Catalysed by 3-hydroxyacyl-[acyl-carrier protein] dehydratase / trans-2-decenoyl-[acyl-carrier protein] isomerase: fabA; 3-hydroxyacyl-[acyl-carrier-protein] dehydratase: fabZ.
(28) trans-Hexadec-2-enoyl-[acp] <=> Hexadecanoyl-[acp]. Hexadecanoyl-[acp] + NAD+ <=> trans-Hexadec-2-enoyl-[acp] + NADH + H+ (R04969, EC 1.3.1.9). Catalysed by enoyl-[acyl-carrier protein] reductase I: GJ672_02845, fabI. Alternatively: Hexadecanoyl-[acp] + NADP+ <=> trans-Hexadec-2-enoyl-[acp] + NADPH + H+ (R04970, EC 1.3.1.10). Catalysed by enoyl-[acyl-carrier protein] reductase I: GJ672_02845, fabI.

[Reaction sequence 2 (genes listed for only part of it)]
(1) Acetyl-CoA <=> Malonyl-CoA. ATP + Acetyl-CoA + HCO3- <=> ADP + Orthophosphate + Malonyl-CoA (R00742, EC 6.4.1.2). Catalysed by acetyl-CoA carboxylase, biotin carboxylase subunit: accC (GJ672_00635); acetyl-CoA carboxylase carboxyl transferase subunit alpha: GJ672_04775; acetyl-CoA carboxylase carboxyl transferase subunit beta: GJ672_07290; acetyl-CoA carboxylase biotin carboxyl carrier protein: GJ672_00640.
(2) Malonyl-CoA => Malonyl-[acyl-carrier protein]. Malonyl-CoA + Acyl-carrier protein <=> CoA + Malonyl-[acyl-carrier protein] (R01626, EC 2.3.1.39). Catalysed by [acyl-carrier-protein] S-malonyltransferase: fabD (GJ672_04460).
(3) From the substrate of step 1: Acetyl-CoA => Acetyl-[acyl-carrier protein]. Reaction R01624. No gene is listed for this step.
(4) Acetyl-[acyl-carrier protein] + Malonyl-[acyl-carrier protein] => Acetoacetyl-[acp]. Reaction R04355 (fabB, fabF), as in step 1 of reaction sequence 1.
* Alternative to steps 3-4: Acetyl-CoA + Malonyl-[acyl-carrier protein] => Acetoacetyl-[acp]. Acetyl-CoA + Malonyl-[acyl-carrier protein] <=> Acetoacetyl-[acp] + CoA + CO2 (R10707, EC 2.3.1.180). Catalysed by 3-oxoacyl-[acyl-carrier-protein] synthase III: GJ672_00195, fabH (GJ672_04465).

[Further reactions]
* Hexadecanoic acid => Palmitoyl-CoA. ATP + Hexadecanoic acid + CoA <=> AMP + Palmitoyl-CoA + Diphosphate (R01280, EC 6.2.1.3). Catalysed by long-chain-fatty-acid---CoA ligase: GJ672_08190.
* Acyl-[acyl-carrier protein] + Malonyl-[acyl-carrier protein] => 3-Oxoacyl-[acyl-carrier protein]. Acyl-[acyl-carrier protein] + Malonyl-[acyl-carrier protein] <=> 3-Oxoacyl-[acyl-carrier protein] + CO2 + Acyl-carrier protein (R02768, EC 2.3.1.179, 2.3.1.41). Catalysed by 3-oxoacyl-[acyl-carrier-protein] synthase I: fabB; 3-oxoacyl-[acyl-carrier-protein] synthase II: fabF.
* 3-Oxoacyl-[acyl-carrier protein] <=> (3R)-3-Hydroxyacyl-[acyl-carrier protein]. (3R)-3-Hydroxyacyl-[acyl-carrier protein] + NADP+ <=> 3-Oxoacyl-[acyl-carrier protein] + NADPH + H+ (R02767, EC 1.1.1.100). Catalysed by 3-oxoacyl-[acyl-carrier protein] reductase: fabG, GJ672_05465.
* (3R)-3-Hydroxyacyl-[acyl-carrier protein] <=> trans-2,3-Dehydroacyl-[acyl-carrier protein]. (3R)-3-Hydroxyacyl-[acyl-carrier protein] <=> trans-2,3-Dehydroacyl-[acyl-carrier protein] + H2O (R10208, EC 4.2.1.59). Catalysed by 3-hydroxyacyl-[acyl-carrier protein] dehydratase / trans-2-decenoyl-[acyl-carrier protein] isomerase: fabA; 3-hydroxyacyl-[acyl-carrier-protein] dehydratase: fabZ.
* trans-2,3-Dehydroacyl-[acyl-carrier protein] <=> Acyl-[acyl-carrier protein]. Acyl-[acyl-carrier protein] + NAD+ <=> trans-2,3-Dehydroacyl-[acyl-carrier protein] + NADH + H+ (R01403, EC 1.3.1.9). Catalysed by enoyl-[acyl-carrier protein] reductase I: GJ672_02845, fabI.
* trans-2,3-Dehydroacyl-[acyl-carrier protein] <=> Acyl-[acyl-carrier protein]. Acyl-[acyl-carrier protein] + NADP+ <=> trans-2,3-Dehydroacyl-[acyl-carrier protein] + NADPH + H+ (R01404, EC 1.3.1.10). Catalysed by enoyl-[acyl-carrier protein] reductase I: GJ672_02845, fabI.
* Hexadecanoyl-[acp] + Malonyl-[acyl-carrier protein] => 3-Oxostearoyl-[acp]. Hexadecanoyl-[acp] + Malonyl-[acyl-carrier protein] <=> 3-Oxostearoyl-[acp] + Acyl-carrier protein + CO2 (R07762, EC 2.3.1.179, 2.3.1.41). Catalysed by 3-oxoacyl-[acyl-carrier-protein] synthase I: fabB; 3-oxoacyl-[acyl-carrier-protein] synthase II: fabF.
* 3-Oxostearoyl-[acp] <=> (3R)-3-Hydroxyoctadecanoyl-[acyl-carrier protein]. 3-Oxostearoyl-[acp] + NADPH + H+ <=> (3R)-3-Hydroxyoctadecanoyl-[acyl-carrier protein] + NADP+ (R07763, EC 1.1.1.100). Catalysed by 3-oxoacyl-[acyl-carrier protein] reductase: fabG, GJ672_05465.
* (3R)-3-Hydroxyoctadecanoyl-[acyl-carrier protein] <=> (2E)-Octadecenoyl-[acp]. (3R)-3-Hydroxyoctadecanoyl-[acyl-carrier protein] <=> (2E)-Octadecenoyl-[acp] + H2O (R07764, EC 2.3.1.-, 4.2.1.-). Catalysed by 3-hydroxyacyl-[acyl-carrier-protein] dehydratase: fabZ.
* (2E)-Octadecenoyl-[acp] <=> Octadecanoyl-[acyl-carrier protein]. (2E)-Octadecenoyl-[acp] + NADH + H+ <=> Octadecanoyl-[acyl-carrier protein] + NAD+ (R07765, EC 1.3.1.9). Catalysed by enoyl-[acyl-carrier protein] reductase I: GJ672_02845, fabI.
* trans-Dec-2-enoyl-[acp] <=> cis-Dec-3-enoyl-[acp] (R07639, EC 5.3.3.14). Catalysed by 3-hydroxyacyl-[acyl-carrier protein] dehydratase / trans-2-decenoyl-[acyl-carrier protein] isomerase: fabA.
* Long-chain fatty acid => Long-chain acyl-CoA. ATP + Long-chain fatty acid + CoA <=> AMP + Diphosphate + Long-chain acyl-CoA (R00390, EC 6.2.1.3). Catalysed by long-chain-fatty-acid---CoA ligase: GJ672_08190.

[Other genes on the map]
* acpP (GJ672_04450): acyl carrier protein [K02078]

This pathway is Fatty acid biosynthesis - Spiribacter sp. 2438.
KEGG pathway spiz00061
Class: Metabolism > Lipid metabolism

[Modules complete in this genome]
* beta-Oxidation, acyl-CoA synthesis (M00086)
* Fatty acid biosynthesis, initiation (M00082)
* Fatty acid biosynthesis, elongation (M00083)
